# Butanoate metabolism - Campylobacter jejuni subsp. jejuni NCTC 11168 = ATCC 700819
KEGG pathway cje00650
Organism: Campylobacter jejuni subsp. jejuni NCTC 11168 = ATCC 700819 (Prokaryotes > Bacteria > Campylobacterota > Campylobacter)
The steps and any description are KEGG's general ones. This genome's genes are matched to them by orthology.
Class: Metabolism > Carbohydrate metabolism

Reactions
  Succinate <=> Fumarate. Quinone + Succinate <=> Hydroquinone + Fumarate (R02164, EC 1.3.5.1). Catalysed by succinate dehydrogenase flavoprotein subunit: frdA (Cj0409); succinate dehydrogenase iron-sulfur subunit: sdhB (Cj0438); succinate dehydrogenase cytochrome b subunit: sdhC (Cj0439); succinate dehydrogenase iron-sulfur subunit: frdB (Cj0410); succinate dehydrogenase subunit C: frdC (Cj0408).
  Pyruvate => (S)-2-Acetolactate. (S)-2-Acetolactate + CO2 <=> 2 Pyruvate (R00226, EC 2.2.1.6). Catalysed by acetolactate synthase I/II/III large subunit: ilvI (Cj0574); acetolactate synthase I/III small subunit: ilvH (Cj0575).
  Pyruvate => Acetyl-CoA. 2 Reduced ferredoxin + Acetyl-CoA + CO2 + 2 H+ <=> 2 Oxidized ferredoxin + Pyruvate + CoA (R01196, EC 1.2.7.1, 1.2.7.11). Catalysed by 2-oxoglutarate/2-oxoacid ferredoxin oxidoreductase subunit alpha: oorA (Cj0536); 2-oxoglutarate/2-oxoacid ferredoxin oxidoreductase subunit beta: oorB (Cj0537); pyruvate-ferredoxin/flavodoxin oxidoreductase: Cj1476c.

Compounds on the reference map, across all species
Pyruvate; Acetyl-CoA; L-Glutamate; 2-Oxoglutarate; Succinate; Succinyl-CoA; Fumarate; Methanol; Butanoyl-CoA; Acetoacetate; Acetone; Succinate semialdehyde; Butanoic acid; Acetoacetyl-CoA; 4-Aminobutanoate; (S)-3-Hydroxy-3-methylglutaryl-CoA; (R)-Malate; Diacetyl; (R)-Acetoin; Crotonoyl-CoA; 4-Hydroxybutanoic acid; (R)-3-Hydroxybutanoate; (S)-3-Hydroxybutanoyl-CoA; Maleic acid; Butanal; (S)-Acetoin; Propan-2-ol; Vinylacetyl-CoA; Glutaconyl-1-CoA; Butanoylphosphate; 2-Hydroxyglutarate; (R,R)-Butane-2,3-diol; (S,S)-Butane-2,3-diol; 2-Hydroxyglutaryl-CoA; (R)-3-Hydroxybutanoyl-CoA; (R)-3-((R)-3-Hydroxybutanoyloxy)butanoate; (S)-2-Acetolactate; 1-Butanol; Poly-beta-hydroxybutyrate; 3-Butynoate; 3-Butyn-1-al; 3-Butyn-1-ol; 4-Hydroxybutyryl-CoA; Methyl acetate; meso-2,3-Butanediol; Propane; Butane

Related pathways
  Glycolysis / Gluconeogenesis; Citrate cycle (TCA cycle); Alanine, aspartate and glutamate metabolism; Arginine and proline metabolism; Pyruvate metabolism; Vitamin B6 metabolism
